Organism: Digitaria exilis
Source: MapMan bin assignment (PLAZA 5.0)

Genes assigned to this bin (2):
- Dexi6B01G0020130
- Dexi6A01G0021160

MapMan bin: Protein modification > phosphorylation > protein tyrosine phosphatase (PTP) superfamily > PTP phosphatase (LMW)
Identifier: 18.4.24.2
Parent bin: Protein modification > phosphorylation > protein tyrosine phosphatase (PTP) superfamily
